Protein modification > glycosylation > N-linked glycosylation > DPMS dolichol-phosphate-mannose synthase complex > membrane-anchor component DPMS2
Oryza sativa Kitaake, MapMan bin assignment (PLAZA 5.0)

Identifier: 18.1.1.2.2
Parent bin: Protein modification > glycosylation > N-linked glycosylation > DPMS dolichol-phosphate-mannose synthase complex

Genes assigned to this bin (2):
- OsKitaake02g032900
- OsKitaake11g113100
